One subsystem of Path2Models BMID000000140710, a genome-scale metabolic model of Shigella boydii serotype 18 (strain CDC 3083-94 / BS512): 1 reaction and 1 gene.
The model assigns no subsystems; reactions are grouped by the KEGG pathway of their KEGG reaction, so a group may be only a fragment of its pathway. Arrows are two-way because the pipeline did not curate directions.

- H(+) + 4-hydroxybenzoate + hydroquinone <-> 4-Hydroxyphenyl-4-hydroxybenzoate + H2O in the intracellular. R09105 (EC 3.1.1.-), encoded by SbBS512_E0407. KEGG R09105.

Subsystem: Bisphenol degradation